Glycolysis / Gluconeogenesis in Bosea vaviloviae Vaf18
Subsystem of EMBL GEMs Bosea vaviloviae Vaf18, a genome-scale metabolic model of Bosea vaviloviae Vaf18. It holds 19 reactions and 25 genes.
The model file names no subsystems; reactions are grouped by the subsystem or pathway that their identifiers have in BiGG, VMH, KEGG or MetaCyc, so a group may be only a fragment of its pathway.

reaction | equation | compartment | EC | gene rule | PMID
Enolase | D-Glycerate 2-phosphate ⇌ H2O + Phosphoenolpyruvate | cytosol | 4.2.1.11 | WP_069691779.1 | -
Pyruvate kinase | ADP + H+ + Phosphoenolpyruvate → ATP + Pyruvate | cytosol | 2.7.1.40 | WP_069688536.1 or WP_069691692.1 | -
Phosphoenolpyruvate synthase | ATP + H2O + Pyruvate → AMP + 2 H+ + Phosphoenolpyruvate + Phosphate | cytosol | 2.7.9.2 | WP_083269684.1 | -
Fructose-bisphosphate aldolase | D-Fructose 1,6-bisphosphate ⇌ Dihydroxyacetone phosphate + Glyceraldehyde 3-phosphate | cytosol | 4.1.2.13 | WP_069692981.1 | -
Triose-phosphate isomerase | Dihydroxyacetone phosphate ⇌ Glyceraldehyde 3-phosphate | cytosol | 5.3.1.1 | WP_069691649.1 or WP_069692978.1 | -
Glyceraldehyde-3-phosphate dehydrogenase | Glyceraldehyde 3-phosphate + NAD+ + Phosphate ⇌ 3-Phospho-D-glyceroyl phosphate + H+ + NADH | cytosol | 1.2.1.59 | WP_069691172.1 or WP_069692975.1 | -
Phosphoglycerate kinase | 3-Phospho-D-glycerate + ATP ⇌ 3-Phospho-D-glyceroyl phosphate + ADP | cytosol | 2.7.2.3 | WP_069692978.1 | -
Fructose-bisphosphatase | D-Fructose 1,6-bisphosphate + H2O → D-Fructose 6-phosphate + Phosphate | cytosol | 3.1.3.11 | WP_069690111.1 or WP_069691179.1 | -
Glucose-6-phosphate isomerase | D-Glucose 6-phosphate ⇌ D-Fructose 6-phosphate | cytosol | 5.3.1.9 | WP_069690090.1 | -
Glycine-cleavage complex | NAD+ + Dihydrolipolprotein → H+ + NADH + Lipoylprotein | cytosol | 1.8.1.4 | WP_069694078.1 | -
Hexokinase (D-glucose:ATP) | ATP + D-Glucose → ADP + D-Glucose 6-phosphate + H+ | cytosol | 2.7.1.2 | WP_069689416.1 or WP_083269710.1 | -
PEPCK re | GTP + Oxaloacetate → CO2 + GDP + Phosphoenolpyruvate | cytosol | 4.1.1.32 | WP_069689161.1 | -
Phosphoglycerate mutase | D-Glycerate 2-phosphate ⇌ 3-Phospho-D-glycerate | cytosol | 5.4.2.12 | WP_069692910.1 or WP_069692949.1 or WP_083269533.1 or WP_083269591.1 | -
1,4-alpha-glucan branching enzyme (glycogen -> bglycogen) | Glycogen → Branching glycogen | cytosol | 2.4.1.18 | WP_069692409.1 | -
Glycogen phosphorylase | Branching glycogen + Phosphate → D-Glucose 1-phosphate | cytosol | 2.4.1.1 | WP_069692405.1 | -
Glucose-1-phosphate adenylyltransferase | ATP + D-Glucose 1-phosphate + H+ → ADPglucose + Diphosphate | cytosol | 2.7.7.27 | WP_069688471.1 | -
Glycogen synthase (ADPGlc) | ADPglucose → ADP + Glycogen + H+ | cytosol | 2.4.1.21 | WP_083269654.1 | -
Glycogen phosphorylase | Glycogen + Phosphate → D-Glucose 1-phosphate | cytosol | - | WP_069692405.1 or WP_069692409.1 | -
Glycogen debranching enzyme (bglycogen -> glycogen) | Branching glycogen → Glycogen | cytosol | 2.4.1.18 | WP_069692406.1 | -

Genes: WP_069691779.1, WP_069692981.1, WP_069690111.1, WP_069691179.1, WP_069691172.1, WP_069692975.1, WP_069694078.1, WP_069692409.1, WP_069692405.1, WP_083269654.1, WP_069692406.1, WP_069688471.1, WP_069689416.1, WP_083269710.1, WP_069689161.1, WP_069690090.1, WP_069692978.1, WP_069692910.1, WP_069692949.1, WP_083269533.1, WP_083269591.1, WP_083269684.1, WP_069688536.1, WP_069691692.1, WP_069691649.1